Organism: Musa acuminata
Source: MapMan bin assignment (PLAZA 5.0)

Genes assigned to this bin (1):
- Ma09_g17600

MapMan bin: Photosynthesis > photophosphorylation > photosystem I > LHC-I complex > component LHCa6
Identifier: 1.1.4.1.6
Parent bin: Photosynthesis > photophosphorylation > photosystem I > LHC-I complex
